Organism: Rhizosphaericola mali. Proteins placed by automatic annotation (unreviewed entries).

Sub-pathway: malonyl-CoA from acetyl-CoA
Step 1 of 1: biotin carboxylase (EC 6.3.4.14). Genes: accC (E0W69_015670, A0A5P2GA08)
  N(6)-biotinyl-L-lysyl-[protein] + hydrogencarbonate + ATP = N(6)-carboxybiotinyl-L-lysyl-[protein] + ADP + phosphate + H(+) [RHEA:13501]
Step 1 of 1: acetyl-CoA carboxytransferase (EC 2.1.3.15). Genes: accD (E0W69_005705, A0A5P2G2Y5), accA (E0W69_002490, A0A5P2G7T6)
  N(6)-carboxybiotinyl-L-lysyl-[protein] + acetyl-CoA = N(6)-biotinyl-L-lysyl-[protein] + malonyl-CoA [RHEA:54728]

Pathway: malonyl-CoA biosynthesis (lipid metabolism) in Rhizosphaericola mali.
